Organism: Spirodela polyrhiza
Source: MapMan bin assignment (PLAZA 5.0)

Component SWIB (4):
Spipo11G0002400, Spipo2G0095000, Spipo9G0019300, Spipo3G0105700

MapMan bin: Chromatin organisation > organelle machinery > SWI-B chromatin-remodeling complexes
Identifier: 12.6.1
Parent bin: Chromatin organisation > organelle machinery
Child terms with annotated genes: Chromatin organisation > organelle machinery > SWI-B chromatin-remodeling complexes > component SWIB (4)
